L-methionine biosynthesis via de novo pathway in Nocardia cyriacigeorgica GUH-2

Class: Amino-acid biosynthesis. Proteins placed by automatic annotation (unreviewed entries).

Sub-pathway: L-homocysteine from O-succinyl-L-homoserine
Step 1 of 1. Genes: metZ (NOCYR_5198, H6R658)
  O-succinyl-L-homoserine + hydrogen sulfide = L-homocysteine + succinate [RHEA:27826]

Sub-pathway: L-homoserine from L-aspartate
Step 1 of 3: aspartate kinase (EC 2.7.2.4). Genes: lysC (NOCYR_0296, H6R9Q9)
  L-aspartate + ATP = 4-phospho-L-aspartate + ADP [RHEA:23776]
Step 2 of 3: aspartate-semialdehyde dehydrogenase (EC 1.2.1.11). Genes: asd (NOCYR_0297, H6R9R0)
  L-aspartate 4-semialdehyde + phosphate + NADP(+) = 4-phospho-L-aspartate + NADPH + H(+) [RHEA:24284]
Step 3 of 3: homoserine dehydrogenase (EC 1.1.1.3). Genes: thrA (NOCYR_1120, H6R3H1)
  L-homoserine + NAD(+) = L-aspartate 4-semialdehyde + NADH + H(+) [RHEA:15757]
  L-homoserine + NADP(+) = L-aspartate 4-semialdehyde + NADPH + H(+) [RHEA:15761]

Sub-pathway: L-methionine from L-homocysteine (MetE route)
Step 1 of 1: 5-methyltetrahydropteroyltriglutamate--homocysteine S-methyltransferase (EC 2.1.1.14). Genes: metE (NOCYR_3907, H6R5Y0)
  5-methyltetrahydropteroyltri-L-glutamate + L-homocysteine = tetrahydropteroyltri-L-glutamate + L-methionine [RHEA:21196]

Sub-pathway: L-methionine from L-homocysteine (MetH route)
Step 1 of 1: methionine synthase (EC 2.1.1.13). Genes: metH (NOCYR_3368, H6QZH4)
  (6S)-5-methyl-5,6,7,8-tetrahydrofolate + L-homocysteine = (6S)-5,6,7,8-tetrahydrofolate + L-methionine [RHEA:11172]

Sub-pathway: O-acetyl-L-homoserine from L-homoserine
Step 1 of 1: homoserine O-acetyltransferase (EC 2.3.1.31). Genes: metX (NOCYR_0980, H6R1Q5)
  L-homoserine + acetyl-CoA = O-acetyl-L-homoserine + CoA [RHEA:13701]

Not placed at a step:
Other members. Genes: metE (NOCYR_5049, H6R486)
